Organism: Homo sapiens
Evidence: text mining, prediction, high-throughput screens or automatic expansion of pathway diagrams; not curated as such by hand

Text-mined or predicted regulation:
- Transcription factors without a cited paper, each regulates transcription of [this gene product]: CTCF, ETS1 [PAZAR, DoRothEA confidence D]

Intercellular roles and location: cell surface, plasma membrane, receptor, transmembrane

Target: OR10P1
Identifier: Q8NGE3
Protein name: Olfactory receptor 10P1